Glycerophospholipid metabolism in Solemya elarraichensis gill symbiont

Class: Membrane lipid metabolism. Proteins placed by automatic annotation (unreviewed entries).

Member: glycerol-3-phosphate dehydrogenase [NAD(P)(+)] (EC 1.1.1.94); glycerol-3-phosphate dehydrogenase (NAD(+)) (EC 1.1.1.8). Genes: gpsA (BOW52_00120, A0A1T2LDG7)
  sn-glycerol 3-phosphate + NAD(+) = dihydroxyacetone phosphate + NADH + H(+) [RHEA:11092]
  sn-glycerol 3-phosphate + NADP(+) = dihydroxyacetone phosphate + NADPH + H(+) [RHEA:11096]
